Organism: Marchantia polymorpha
Source: MapMan bin assignment (PLAZA 5.0)

Genes assigned to this bin (1):
- Mapoly0097s0065

MapMan bin: Protein biosynthesis > translation initiation > Pre-Initiation Complex (PIC) module > eIF3 mRNA-to-PIC binding complex > component eIF3m
Identifier: 17.4.1.3.13
Parent bin: Protein biosynthesis > translation initiation > Pre-Initiation Complex (PIC) module > eIF3 mRNA-to-PIC binding complex
